Pathway: Caprolactam degradation - Runella slithyformis
KEGG pathway rsi00930
Organism: Runella slithyformis (Prokaryotes > Bacteria > Bacteroidota > Runella)
The steps and any description are KEGG's general ones. This genome's genes are matched to them by orthology.
Class: Metabolism > Xenobiotics biodegradation and metabolism

[Reactions]
epsilon-Caprolactone => 6-Hydroxyhexanoic acid. epsilon-Caprolactone + H2O <=> 6-Hydroxyhexanoic acid (R03751, EC 3.1.1.17). Catalysed by gluconolactonase: Runsl_0190, Runsl_3279, Runsl_3865, Runsl_5537, Runsl_5683.
5-Carboxy-2-pentenoyl-CoA => (3S)-3-Hydroxyadipyl-CoA. 5-Carboxy-2-pentenoyl-CoA + H2O <=> (3S)-3-Hydroxyadipyl-CoA (R06942, EC 4.2.1.17). Catalysed by 3-hydroxyacyl-CoA dehydrogenase / enoyl-CoA hydratase / 3-hydroxybutyryl-CoA epimerase: Runsl_5517.
(3S)-3-Hydroxyadipyl-CoA => 3-Oxoadipyl-CoA. (3S)-3-Hydroxyadipyl-CoA + NAD+ <=> 3-Oxoadipyl-CoA + NADH + H+ (R06941, EC 1.1.1.35). Catalysed by 3-hydroxyacyl-CoA dehydrogenase / enoyl-CoA hydratase / 3-hydroxybutyryl-CoA epimerase: Runsl_5517.
Cyclohexane => Cyclohexanol. Cyclohexane + Oxygen + NADH + H+ <=> Cyclohexanol + NAD+ + H2O (R06945, EC 1.14.15.3). Catalysed by alkane 1-monooxygenase: Runsl_1388.
